Organism: Lactuca sativa
Source: MapMan bin assignment (PLAZA 5.0)

Subgroup 1 (2):
Lsat_1_v5_gn_4_56141 Lsat_1_v5_gn_5_172941

Subgroup 2 (4):
Lsat_1_v5_gn_4_56901, Lsat_1_v5_gn_1_126860, Lsat_1_v5_gn_3_39960, Lsat_1_v5_gn_3_39940

Subgroup 3 (1):
Lsat_1_v5_gn_1_81581

MapMan bin: Cellular respiration > oxidative phosphorylation > alternative NAD(P)H dehydrogenase activities > type-II NAD(P)H dehydrogenase activities
Identifier: 2.4.2.1
Parent bin: Cellular respiration > oxidative phosphorylation > alternative NAD(P)H dehydrogenase activities
Child terms with annotated genes: Cellular respiration > oxidative phosphorylation > alternative NAD(P)H dehydrogenase activities > type-II NAD(P)H dehydrogenase activities > NAD(P)H dehydrogenase (NDA) (2); Cellular respiration > oxidative phosphorylation > alternative NAD(P)H dehydrogenase activities > type-II NAD(P)H dehydrogenase activities > NAD(P)H dehydrogenase (NDB) (4); Cellular respiration > oxidative phosphorylation > alternative NAD(P)H dehydrogenase activities > type-II NAD(P)H dehydrogenase activities > NAD(P)H dehydrogenase (NDC) (1)
